Organism: Pedobacter duraquae. Proteins placed by automatic annotation (unreviewed entries).

Sub-pathway: glutaryl-CoA from L-lysine
Step 6 of 6: dihydrolipoyllysine-residue succinyltransferase (EC 2.3.1.61). Genes: CLV32_4268 (A0A4R6IFG2)
  N(6)-[(R)-dihydrolipoyl]-L-lysyl-[protein] + succinyl-CoA = N(6)-[(R)-S(8)-succinyldihydrolipoyl]-L-lysyl-[protein] + CoA [RHEA:15213]

Pathway: L-lysine degradation via saccharopine pathway (amino-acid degradation) in Pedobacter duraquae.
